A KEGG organism pathway
Organism: Duffyella gerundensis (Prokaryotes > Bacteria > Enterobacteria > Duffyella)
Genes are placed on KEGG's reference pathway by orthology. The organism may not use every step.

## Reactions
* D-Glucose 1-phosphate => dTDP-glucose. dTTP + D-Glucose 1-phosphate <=> Diphosphate + dTDP-glucose (R02328, EC 2.7.7.24). Catalysed by glucose-1-phosphate thymidylyltransferase: rmlA2 (EM595_3331).
* dTDP-glucose => dTDP-4-oxo-6-deoxy-D-glucose. dTDP-glucose <=> dTDP-4-oxo-6-deoxy-D-glucose + H2O (R06513, EC 4.2.1.46). Catalysed by dTDP-glucose 4,6-dehydratase: rffG (EM595_3332).

Name of this pathway: Acarbose and validamycin biosynthesis - Duffyella gerundensis
KEGG pathway ege00525
Class: Metabolism > Biosynthesis of other secondary metabolites
